Organism: Brassica rapa
Source: PlantRegMap (part 1 of 2)

Genes with the motif in their promoter (1990):
LOC103249150, LOC103249156, LOC103827516, LOC103827545, LOC103827557, LOC103827559, LOC103827598, LOC103827603, LOC103827627, LOC103827635, LOC103827638, LOC103827642, LOC103827686, LOC103827687, LOC103827688, LOC103827689, LOC103827699, LOC103827726, LOC103827734, LOC103827753, LOC103827773, LOC103827774, LOC103827787, LOC103827789, LOC103827794,
LOC103827835, LOC103827861, LOC103827916, LOC103827935, LOC103827964, LOC103827977, LOC103827978, LOC103827988, LOC103828001, LOC103828048, LOC103828067, LOC103828073, LOC103828083, LOC103828097, LOC103828110, LOC103828215, LOC103828220, LOC103828232, LOC103828239, LOC103828284, LOC103828291, LOC103828292, LOC103828294, LOC103828315, LOC103828346,
LOC103828350, LOC103828376, LOC103828434, LOC103828473, LOC103828475, LOC103828502, LOC103828512, LOC103828520, LOC103828536, LOC103828553, LOC103828577, LOC103828633, LOC103828655, LOC103828681, LOC103828688, LOC103828712, LOC103828714, LOC103828719, LOC103828720, LOC103828786, LOC103828815, LOC103828874, LOC103828881, LOC103828920, LOC103828955,
LOC103828974, LOC103828982, LOC103829000, LOC103829024, LOC103829078, LOC103829114, LOC103829137, LOC103829147, LOC103829224, LOC103829280, LOC103829313, LOC103829334, LOC103829340, LOC103829366, LOC103829375, LOC103829391, LOC103829392, LOC103829399, LOC103829402, LOC103829420, LOC103829487, LOC103829529, LOC103829581, LOC103829585, LOC103829620,
LOC103829650, LOC103829689, LOC103829712, LOC103829726, LOC103829727, LOC103829737, LOC103829752, LOC103829779, LOC103829780, LOC103829825, LOC103829834, LOC103829857, LOC103829887, LOC103829962, LOC103829966, LOC103829982, LOC103830005, LOC103830052, LOC103830106, LOC103830124, LOC103830127, LOC103830138, LOC103830140, LOC103830143, LOC103830144,
LOC103830145, LOC103830179, LOC103830187, LOC103830197, LOC103830206, LOC103830272, LOC103830294, LOC103830298, LOC103830305, LOC103830317, LOC103830330, LOC103830378, LOC103830402, LOC103830442, LOC103830443, LOC103830461, LOC103830465, LOC103830475, LOC103830480, LOC103830523, LOC103830526, LOC103830570, LOC103830610, LOC103830644, LOC103830661,
LOC103830699, LOC103830732, LOC103830749, LOC103830762, LOC103830764, LOC103830766, LOC103830831, LOC103830862, LOC103830864, LOC103830953, LOC103830993, LOC103831017, LOC103831024, LOC103831147, LOC103831168, LOC103831196, LOC103831216, LOC103831226, LOC103831261, LOC103831275, LOC103831298, LOC103831332, LOC103831338, LOC103831347, LOC103831356,
LOC103831383, LOC103831584, LOC103831608, LOC103831639, LOC103831655, LOC103831673, LOC103831675, LOC103831693, LOC103831713, LOC103831759, LOC103831784, LOC103831790, LOC103831802, LOC103831803, LOC103831899, LOC103831901, LOC103831909, LOC103831911, LOC103831917, LOC103831919, LOC103831970, LOC103831971, LOC103831975, LOC103831984, LOC103831992,
LOC103832013, LOC103832022, LOC103832088, LOC103832117, LOC103832118, LOC103832139, LOC103832159, LOC103832165, LOC103832194, LOC103832195, LOC103832216, LOC103832264, LOC103832297, LOC103832313, LOC103832317, LOC103832351, LOC103832353, LOC103832363, LOC103832366, LOC103832372, LOC103832409, LOC103832433, LOC103832434, LOC103832441, LOC103832459,
LOC103832475, LOC103832478, LOC103832590, LOC103832605, LOC103832619, LOC103832703, LOC103832753, LOC103832774, LOC103832775, LOC103832787, LOC103832797, LOC103832802, LOC103832814, LOC103832817, LOC103832822, LOC103832835, LOC103832854, LOC103832857, LOC103832877, LOC103832908, LOC103832915, LOC103832920, LOC103832938, LOC103832945, LOC103832949,
LOC103832964, LOC103833013, LOC103833115, LOC103833122, LOC103833123, LOC103833139, LOC103833148, LOC103833181, LOC103833185, LOC103833231, LOC103833247, LOC103833382, LOC103833390, LOC103833417, LOC103833420, LOC103833496, LOC103833505, LOC103833566, LOC103833582, LOC103833589, LOC103833630, LOC103833678, LOC103833692, LOC103833709, LOC103833710,
LOC103833838, LOC103833850, LOC103833852, LOC103833853, LOC103833863, LOC103833901, LOC103833912, LOC103833964, LOC103833966, LOC103833968, LOC103833996, LOC103834097, LOC103834128, LOC103834200, LOC103834206, LOC103834240, LOC103834372, LOC103834373, LOC103834393, LOC103834469, LOC103834526, LOC103834527, LOC103834557, LOC103834595, LOC103834597,
LOC103834604, LOC103834624, LOC103834656, LOC103834685, LOC103834696, LOC103834709, LOC103834711, LOC103834715, LOC103834728, LOC103834730, LOC103834731, LOC103834750, LOC103834761, LOC103834809, LOC103834819, LOC103834830, LOC103834856, LOC103834941, LOC103834946, LOC103834959, LOC103834973, LOC103835039, LOC103835041, LOC103835051, LOC103835052,
LOC103835080, LOC103835097, LOC103835100, LOC103835103, LOC103835148, LOC103835152, LOC103835163, LOC103835181, LOC103835237, LOC103835243, LOC103835375, LOC103835393, LOC103835404, LOC103835473, LOC103835474, LOC103835475, LOC103835491, LOC103835527, LOC103835580, LOC103835628, LOC103835656, LOC103835679, LOC103835700, LOC103835711, LOC103835725,
LOC103835780, LOC103835782, LOC103835788, LOC103835789, LOC103835828, LOC103835849, LOC103835852, LOC103835853, LOC103835861, LOC103835863, LOC103835864, LOC103835872, LOC103835888, LOC103835890, LOC103835946, LOC103835965, LOC103835967, LOC103835990, LOC103836012, LOC103836017, LOC103836040, LOC103836065, LOC103836143, LOC103836145, LOC103836154,
LOC103836224, LOC103836266, LOC103836270, LOC103836298, LOC103836315, LOC103836316, LOC103836328, LOC103836364, LOC103836378, LOC103836479, LOC103836574, LOC103836588, LOC103836589, LOC103836602, LOC103836618, LOC103836626, LOC103836627, LOC103836663, LOC103836699, LOC103836735, LOC103836751, LOC103836761, LOC103836781, LOC103836783, LOC103836817,
LOC103836852, LOC103836857, LOC103836869, LOC103836876, LOC103836893, LOC103836922, LOC103836938, LOC103836987, LOC103836996, LOC103837014, LOC103837093, LOC103837103, LOC103837117, LOC103837129, LOC103837241, LOC103837242, LOC103837289, LOC103837296, LOC103837324, LOC103837341, LOC103837362, LOC103837363, LOC103837482, LOC103837502, LOC103837514,
LOC103837549, LOC103837558, LOC103837591, LOC103837597, LOC103837601, LOC103837602, LOC103837603, LOC103837626, LOC103837674, LOC103837694, LOC103837704, LOC103837755, LOC103837765, LOC103837775, LOC103837778, LOC103837808, LOC103837832, LOC103837833, LOC103837847, LOC103837862, LOC103837872, LOC103837881, LOC103837907, LOC103837940, LOC103838016,
LOC103838024, LOC103838045, LOC103838083, LOC103838187, LOC103838250, LOC103838259, LOC103838285, LOC103838286, LOC103838300, LOC103838334, LOC103838342, LOC103838362, LOC103838370, LOC103838390, LOC103838401, LOC103838402, LOC103838493, LOC103838555, LOC103838693, LOC103838708, LOC103838804, LOC103838826, LOC103838849, LOC103838903, LOC103838942,
LOC103838950, LOC103838953, LOC103839042, LOC103839045, LOC103839053, LOC103839071, LOC103839110, LOC103839155, LOC103839156, LOC103839200, LOC103839212, LOC103839215, LOC103839291, LOC103839303, LOC103839338, LOC103839357, LOC103839453, LOC103839463, LOC103839523, LOC103839538, LOC103839539, LOC103839556, LOC103839564, LOC103839566, LOC103839606,
LOC103839613, LOC103839775, LOC103839807, LOC103839810, LOC103839886, LOC103839905, LOC103839910, LOC103840000, LOC103840004, LOC103840005, LOC103840010, LOC103840015, LOC103840028, LOC103840035, LOC103840104, LOC103840123, LOC103840172, LOC103840180, LOC103840211, LOC103840225, LOC103840231, LOC103840279, LOC103840288, LOC103840379, LOC103840411,
LOC103840412, LOC103840449, LOC103840451, LOC103840463, LOC103840555, LOC103840586, LOC103840621, LOC103840623, LOC103840662, LOC103840702, LOC103840712, LOC103840718, LOC103840721, LOC103840738, LOC103840784, LOC103840794, LOC103840804, LOC103840834, LOC103840845, LOC103840945, LOC103840959, LOC103840993, LOC103841073, LOC103841094, LOC103841096,
LOC103841097, LOC103841114, LOC103841124, LOC103841132, LOC103841152, LOC103841168, LOC103841182, LOC103841239, LOC103841243, LOC103841265, LOC103841268, LOC103841287, LOC103841295, LOC103841311, LOC103841338, LOC103841356, LOC103841363, LOC103841487, LOC103841546, LOC103841556, LOC103841560, LOC103841562, LOC103841587, LOC103841606, LOC103841650,
LOC103841686, LOC103841690, LOC103841691, LOC103841696, LOC103841746, LOC103841755, LOC103841817, LOC103841881, LOC103841901, LOC103841911, LOC103841946, LOC103841960, LOC103841965, LOC103841968, LOC103841970, LOC103841981, LOC103842079, LOC103842100, LOC103842162, LOC103842183, LOC103842209, LOC103842247, LOC103842266, LOC103842269, LOC103842276,
LOC103842326, LOC103842395, LOC103842425, LOC103842477, LOC103842481, LOC103842489, LOC103842522, LOC103842535, LOC103842544, LOC103842581, LOC103842591, LOC103842596, LOC103842618, LOC103842624, LOC103842631, LOC103842633, LOC103842651, LOC103842669, LOC103842675, LOC103842693, LOC103842701, LOC103842714, LOC103842724, LOC103842779, LOC103842807,
LOC103842822, LOC103842855, LOC103842864, LOC103842870, LOC103842874, LOC103842875, LOC103842901, LOC103842913, LOC103842928, LOC103842948, LOC103842954, LOC103842959, LOC103842962, LOC103842982, LOC103843012, LOC103843064, LOC103843126, LOC103843146, LOC103843175, LOC103843177, LOC103843181, LOC103843207, LOC103843262, LOC103843270, LOC103843289,
LOC103843314, LOC103843341, LOC103843375, LOC103843382, LOC103843506, LOC103843579, LOC103843586, LOC103843613, LOC103843640, LOC103843644, LOC103843647, LOC103843673, LOC103843765, LOC103843802, LOC103843803, LOC103843814, LOC103843817, LOC103843818, LOC103843824, LOC103843830, LOC103843847, LOC103843900, LOC103843912, LOC103843914, LOC103843930,
LOC103843956, LOC103843967, LOC103843979, LOC103844032, LOC103844039, LOC103844063, LOC103844064, LOC103844091, LOC103844092, LOC103844142, LOC103844157, LOC103844213, LOC103844217, LOC103844228, LOC103844245, LOC103844246, LOC103844255, LOC103844295, LOC103844312, LOC103844371, LOC103844423, LOC103844424, LOC103844430, LOC103844488, LOC103844498,
LOC103844531, LOC103844579, LOC103844587, LOC103844604, LOC103844627, LOC103844628, LOC103844639, LOC103844644, LOC103844658, LOC103844675, LOC103844740, LOC103844781, LOC103844853, LOC103844987, LOC103845006, LOC103845019, LOC103845075, LOC103845087, LOC103845089, LOC103845104, LOC103845166, LOC103845168, LOC103845181, LOC103845183, LOC103845187,
LOC103845196, LOC103845212, LOC103845246, LOC103845275, LOC103845276, LOC103845294, LOC103845316, LOC103845328, LOC103845361, LOC103845387, LOC103845395, LOC103845407, LOC103845418, LOC103845454, LOC103845465, LOC103845467, LOC103845470, LOC103845481, LOC103845494, LOC103845498, LOC103845524, LOC103845564, LOC103845587, LOC103845589, LOC103845624,
LOC103845628, LOC103845677, LOC103845687, LOC103845706, LOC103845708, LOC103845761, LOC103845770, LOC103845772, LOC103845883, LOC103845885, LOC103845896, LOC103845903, LOC103845917, LOC103845928, LOC103846006, LOC103846036, LOC103846049, LOC103846053, LOC103846092, LOC103846161, LOC103846225, LOC103846232, LOC103846265, LOC103846292, LOC103846356,
LOC103846374, LOC103846380, LOC103846400, LOC103846403, LOC103846422, LOC103846476, LOC103846477, LOC103846479, LOC103846483, LOC103846491, LOC103846520, LOC103846524, LOC103846576, LOC103846599, LOC103846602, LOC103846625, LOC103846636, LOC103846651, LOC103846652, LOC103846656, LOC103846677, LOC103846697, LOC103846733, LOC103846752, LOC103846782,
LOC103846797, LOC103846842, LOC103846848, LOC103846862, LOC103846864, LOC103846868, LOC103846871, LOC103846874, LOC103846922, LOC103846925, LOC103846990, LOC103846999, LOC103847001, LOC103847020, LOC103847027, LOC103847032, LOC103847041, LOC103847073, LOC103847074, LOC103847102, LOC103847116, LOC103847126, LOC103847127, LOC103847157, LOC103847164,
LOC103847184, LOC103847225, LOC103847259, LOC103847281, LOC103847301, LOC103847310, LOC103847311, LOC103847349, LOC103847359, LOC103847361, LOC103847364, LOC103847365, LOC103847371, LOC103847383, LOC103847385, LOC103847419, LOC103847423, LOC103847439, LOC103847448, LOC103847484, LOC103847516, LOC103847554, LOC103847555, LOC103847628, LOC103847667,
LOC103847701, LOC103847763, LOC103847785, LOC103847812, LOC103847845, LOC103847870, LOC103847879, LOC103847911, LOC103847990, LOC103848019, LOC103848026, LOC103848037, LOC103848047, LOC103848049, LOC103848052, LOC103848053, LOC103848071, LOC103848084, LOC103848092, LOC103848126, LOC103848236, LOC103848294, LOC103848319, LOC103848370, LOC103848374,
LOC103848423, LOC103848434, LOC103848459, LOC103848542, LOC103848615, LOC103848845, LOC103848852, LOC103848862, LOC103848871, LOC103848910, LOC103848942, LOC103849005, LOC103849006, LOC103849011, LOC103849024, LOC103849076, LOC103849107, LOC103849110, LOC103849111, LOC103849201, LOC103849238, LOC103849248, LOC103849249, LOC103849256, LOC103849388,
LOC103849416, LOC103849465, LOC103849558, LOC103849560, LOC103849565, LOC103849567, LOC103849589, LOC103849648, LOC103849670, LOC103849694, LOC103849708, LOC103849710, LOC103849711, LOC103849719, LOC103849724, LOC103849746, LOC103849756, LOC103849757, LOC103849806, LOC103849883, LOC103849897, LOC103849898, LOC103849930, LOC103849942, LOC103849944,
LOC103849980, LOC103849984, LOC103850037, LOC103850055, LOC103850064, LOC103850065, LOC103850069, LOC103850073, LOC103850076, LOC103850090, LOC103850148, LOC103850167, LOC103850178, LOC103850240, LOC103850249, LOC103850340, LOC103850359, LOC103850414, LOC103850415, LOC103850423, LOC103850550, LOC103850565, LOC103850572, LOC103850575, LOC103850595,
LOC103850632, LOC103850689, LOC103850728, LOC103850750, LOC103850763, LOC103850775, LOC103850938, LOC103850945, LOC103850985, LOC103851051, LOC103851070, LOC103851079, LOC103851126, LOC103851128, LOC103851157, LOC103851174, LOC103851182, LOC103851217, LOC103851225, LOC103851254, LOC103851260, LOC103851290, LOC103851350, LOC103851351, LOC103851390,
LOC103851393, LOC103851413, LOC103851414, LOC103851444, LOC103851503, LOC103851530, LOC103851588, LOC103851589, LOC103851609, LOC103851629, LOC103851647, LOC103851684, LOC103851686, LOC103851724, LOC103851796, LOC103851808, LOC103851821, LOC103851867, LOC103851879, LOC103851906, LOC103851922, LOC103851926, LOC103852013, LOC103852045, LOC103852065

Regulon: LOC103874051 targets
